Organism: Hymenobacter oligotrophus. Proteins placed by automatic annotation (unreviewed entries).

Sub-pathway: acetyl-CoA from acetate
Step 1 of 2: acetate kinase (EC 2.7.2.1). Genes: ackA (D3Y59_12425, A0A3B7RU19)
  acetate + ATP = acetyl phosphate + ADP [RHEA:11352]

Pathway: acetyl-CoA biosynthesis (metabolic intermediate biosynthesis) in Hymenobacter oligotrophus.
